One subsystem of Gut microbiome atlas model msp_1252, a genome-scale metabolic model of unclassified RF39 Mollicutes (metagenomic species pangenome msp_1252): 4 reactions.
The model file names no subsystems; reactions are grouped by the subsystem or pathway that their identifiers have in BiGG, VMH, KEGG or MetaCyc, so a group may be only a fragment of its pathway.

1. L-Glutamate racemase, EC 5.1.1.3
   L-Glutamate ⇌ D-Glutamate  (cytosol)

2. UDP-N-acetylmuramoyl-L-alanine:D-glutamate ligase(ADP-forming), EC 6.3.2.9
   ATP + D-Glutamate + UDP-N-acetylmuramoyl-L-alanine → ADP + Phosphate + H+ + UDP-N-acetylmuramoyl-L-alanyl-D-glutamate  (cytosol)

3. D-Glutamine amidohydrolase, EC 3.5.1.2, 3.5.1.35, 3.5.1.38
   H2O + D-Glutamine → NH3 + D-Glutamate  (cytosol)

4. UDP-N-acetylmuramate:L-alanine ligase (ADP-forming), EC 6.3.2.8
   ATP + L-Alanine + UDP-MurNAc → ADP + Phosphate + H+ + UDP-N-acetylmuramoyl-L-alanine  (cytosol)

Subsystem: D-Glutamine and D-glutamate metabolism